Potassium transport channels

Organism: Danio rerio
Source: Reactome R-DRE-1296067; GO: potassium ion transmembrane transport (GO:0071805)

Inferred computationally, by protein orthology, from the curated human pathway; names of forms and residue numbers follow that pathway's proteins.

Part of: Inwardly rectifying K+ channels

PMID: 19221509

Steps:

Step 1: Activation of Potassium transport channels
Reaction: K+ [cytosol] => K+ [extracellular region]
Catalysed by: KIR 1.1 homotetramer [plasma membrane], inward rectifier potassium channel activity
Where:
  KIR 1.1 homotetramer = complex of 4 kcnj1b
PMID: 19221509

Genes (1): kcnj1b